Solute transport > carrier-mediated transport > IT superfamily > DASS family
Sequoiadendron giganteum, MapMan bin assignment (PLAZA 5.0)

Identifier: 24.2.7.1
Parent bin: Solute transport > carrier-mediated transport > IT superfamily
Child terms with annotated genes: Solute transport > carrier-mediated transport > IT superfamily > DASS family > di-/tricarboxylate transporter (TDT) (1); Solute transport > carrier-mediated transport > IT superfamily > DASS family > dicarboxylate:malate antiporter (DIT) (3)

Solute transport > carrier-mediated transport > IT superfamily > DASS family > di-/tricarboxylate transporter (TDT) (1):
SEGI_04913

Solute transport > carrier-mediated transport > IT superfamily > DASS family > dicarboxylate:malate antiporter (DIT) (3):
SEGI_36553, SEGI_33205, SEGI_11130
